Gut microbiome atlas model msp_0822: Butanoate metabolism
Organism: unclassified Oscillospiraceae (metagenomic species pangenome msp_0822)
8 reactions.
The model file names no subsystems; reactions are grouped by the subsystem or pathway that their identifiers have in BiGG, VMH, KEGG or MetaCyc, so a group may be only a fragment of its pathway.

- NAD + CoA + Butanal → NADH + H+ + Butyryl-CoA in the cytosol. butyraldehyde:NAD+ oxidoreductase (CoA-acetylating) (EC 1.2.1.10, 1.2.1.57), no gene assigned.
- Phosphate + H+ + Butyryl-CoA ⇌ CoA + Butanoylphosphate in the cytosol. Butanoyl-CoA:orthophosphate butanoyltransferase (EC 2.3.1.19), no gene assigned.
- ADP + Butanoylphosphate → ATP + H+ + Butyrate in the cytosol. ATP:butyrate 1-phosphotransferase (EC 2.7.2.7), no gene assigned.
- Acetate + Butyryl-CoA → Acetyl-CoA + Butyrate in the cytosol. Butanoyl-CoA:acetate CoA-transferase (EC 2.8.3.8), no gene assigned.
- Acetyl-CoA + 4-Hydroxybutanoate ⇌ Acetate + 4-Hydroxybutyryl-CoA in the cytosol. acetyl-CoA: 4-hydroxybutanoate CoA transferase (EC 2.8.3.-), no gene assigned.
- 4-Hydroxybutyryl-CoA ⇌ H2O + 3-Butenoyl-CoA in the cytosol. 4-hydroxybutyryl-CoA dehydratase (EC 4.2.1.120), no gene assigned.
- 3-Butenoyl-CoA ⇌ Crotonyl-CoA in the cytosol. Vinylacetyl-CoA delta3-delta2-isomerase (EC 5.3.3.3), no gene assigned.
- NADH + H+ + 4-Oxobutanoate → NAD + 4-Hydroxybutanoate in the cytosol. 4-Hydroxybutanoate:NAD+ oxidoreductase (EC 1.1.1.61), no gene assigned.